A KEGG organism pathway
Organism: Atta colombica (Eukaryotes > Animals > Insects > Hymenoptera)
Derived from the reference map by orthology, which does not show that the pathway is active here.
Only part of this genome's gene assignments is listed here.

[Reaction sequence 1]
1) L-Glutamate => 4-Aminobutanoate. L-Glutamate <=> 4-Aminobutanoate + CO2 (R00261, EC 4.1.1.15). Catalysed by glutamate decarboxylase: Gad1 (108689039).
2) 4-Aminobutanoate <=> Succinate semialdehyde. 4-Aminobutanoate + 2-Oxoglutarate <=> Succinate semialdehyde + L-Glutamate (R01648, EC 2.6.1.19). Catalysed by 4-aminobutyrate aminotransferase / (S)-3-amino-2-methylpropionate transaminase: 108693078.
3) Succinate semialdehyde => Succinate. Succinate semialdehyde + NAD+ + H2O <=> Succinate + NADH + H+ (R00713, EC 1.2.1.24). Catalysed by succinate-semialdehyde dehydrogenase: Ssadh (108687806).

[Reaction sequence 2 (genes listed for only part of it)]
1) Acetyl-CoA <=> Acetoacetyl-CoA. 2 Acetyl-CoA <=> CoA + Acetoacetyl-CoA (R00238, EC 2.3.1.9). Catalysed by acetyl-CoA C-acetyltransferase: Acat2 (108689913), Acat1 (108695086).
2) Acetoacetyl-CoA + Acetyl-CoA => (S)-3-Hydroxy-3-methylglutaryl-CoA. (S)-3-Hydroxy-3-methylglutaryl-CoA + CoA <=> Acetyl-CoA + H2O + Acetoacetyl-CoA (R01978, EC 2.3.3.10). Catalysed by hydroxymethylglutaryl-CoA synthase: Hmgs (108692598).
3) (S)-3-Hydroxy-3-methylglutaryl-CoA => Acetoacetate + Acetyl-CoA. (S)-3-Hydroxy-3-methylglutaryl-CoA <=> Acetyl-CoA + Acetoacetate (R01360, EC 4.1.3.4). Catalysed by hydroxymethylglutaryl-CoA lyase: Hmgcl (108688477).
4) Acetoacetate <=> (R)-3-Hydroxybutanoate. (R)-3-Hydroxybutanoate + NAD+ <=> Acetoacetate + NADH + H+ (R01361, EC 1.1.1.30). Catalysed by 3-hydroxybutyrate dehydrogenase: 108689772.
5) From the product of step 3: Acetoacetate => Acetone. Reaction R01366.

[Further reactions]
  Acetoacetate <=> Acetoacetyl-CoA. Succinyl-CoA + Acetoacetate <=> Succinate + Acetoacetyl-CoA (R00410, EC 2.8.3.5). Catalysed by 3-oxoacid CoA-transferase: SCOT (108688360).
  Butanoyl-CoA => Crotonoyl-CoA. Butanoyl-CoA + FAD <=> FADH2 + Crotonoyl-CoA (R01175, EC 1.3.8.1). Catalysed by butyryl-CoA dehydrogenase: Arc42 (108687026).
  Crotonoyl-CoA <=> (S)-3-Hydroxybutanoyl-CoA. (S)-3-Hydroxybutanoyl-CoA <=> Crotonoyl-CoA + H2O (R03026, EC 4.2.1.17). Catalysed by enoyl-CoA hydratase: Echs1 (108684780); enoyl-CoA hydratase / long-chain 3-hydroxyacyl-CoA dehydrogenase: Mtpalpha (108685352).
  2-Oxoglutarate => 2-Hydroxyglutarate. 2-Hydroxyglutarate + FAD <=> 2-Oxoglutarate + FADH2 (R03534, EC 1.1.99.2). Catalysed by 2-hydroxyglutarate dehydrogenase: L2HGDH (108693851).

Name of this pathway: Butanoate metabolism - Atta colombica
KEGG pathway acoc00650
Class: Metabolism > Carbohydrate metabolism

[Modules complete in this genome]
  GABA (gamma-Aminobutyrate) shunt (M00027)
